MapMan bin: Solute transport > channels > VIC superfamily > voltage-gated potassium cation channel (AKT/SKOR/GORK)
Species: Secale cereale
Database: MapMan bin assignment (PLAZA 5.0)
Identifier: 24.3.2.2
Parent bin: Solute transport > channels > VIC superfamily

Genes assigned to this bin (12):
GWHGASIY015515, GWHGASIY003509, GWHGASIY014195, GWHGASIY031552, GWHGASIY009037, GWHGASIY015351, GWHGASIY020717, GWHGASIY020729, GWHGASIY009054, GWHGASIY020728, GWHGASIY006257, GWHGASIY015994
